UMP biosynthesis via de novo pathway in Xylanimonas ulmi

Class: Pyrimidine metabolism. Proteins placed by automatic annotation (unreviewed entries).

Sub-pathway: (S)-dihydroorotate from bicarbonate
Step 1 of 3: carbamoyl-phosphate synthase (glutamine-hydrolyzing) (EC 6.3.5.5); glutaminase (EC 3.5.1.2). Genes: carA (EV386_1197, A0A4Q7M269)
  hydrogencarbonate + L-glutamine + 2 ATP + H2O = carbamoyl phosphate + L-glutamate + 2 ADP + phosphate + 2 H(+) [RHEA:18633]
  L-glutamine + H2O = L-glutamate + NH4(+) [RHEA:15889]
Step 1 of 3: carbamoyl-phosphate synthase (glutamine-hydrolyzing) (EC 6.3.5.5); carbamoyl-phosphate synthase (ammonia) (EC 6.3.4.16). Genes: carB (EV386_1196, A0A4Q7LZP9)
  hydrogencarbonate + L-glutamine + 2 ATP + H2O = carbamoyl phosphate + L-glutamate + 2 ADP + phosphate + 2 H(+) [RHEA:18633]
  hydrogencarbonate + NH4(+) + 2 ATP = carbamoyl phosphate + 2 ADP + phosphate + 2 H(+) [RHEA:18029]
Step 2 of 3: aspartate carbamoyltransferase (EC 2.1.3.2). Genes: pyrB (EV386_1200, A0A4V2EXW6)
  carbamoyl phosphate + L-aspartate = N-carbamoyl-L-aspartate + phosphate + H(+) [RHEA:20013]
Step 3 of 3: dihydroorotase (EC 3.5.2.3). Genes: pyrC (EV386_1199, A0A4Q7M4K0)
  (S)-dihydroorotate + H2O = N-carbamoyl-L-aspartate + H(+) [RHEA:24296]

Sub-pathway: orotate from (S)-dihydroorotate (quinone route)
Step 1 of 1: dihydroorotate dehydrogenase (quinone) (EC 1.3.5.2). Genes: pyrD (EV386_0736, A0A4Q7M225)
  (S)-dihydroorotate + a quinone = orotate + a quinol [RHEA:30187]

Sub-pathway: UMP from orotate
Step 1 of 2: orotate phosphoribosyltransferase (EC 2.4.2.10). Genes: pyrE (EV386_2716, A0A4Q7M496)
  orotidine 5'-phosphate + diphosphate = orotate + 5-phospho-alpha-D-ribose 1-diphosphate [RHEA:10380]
Step 2 of 2: orotidine-5'-phosphate decarboxylase (EC 4.1.1.23). Genes: pyrF (EV386_1195, A0A4Q7LZP6)
  orotidine 5'-phosphate + H(+) = UMP + CO2 [RHEA:11596]
